2-deoxy-D-ribose 1-phosphate degradation in Brevibacillus parabrevis

Class: Carbohydrate degradation. Proteins placed by automatic annotation (unreviewed entries).

Sub-pathway: D-glyceraldehyde 3-phosphate and acetaldehyde from 2-deoxy-alpha-D-ribose 1-phosphate
Step 2 of 2: deoxyribose-phosphate aldolase (EC 4.1.2.4). Genes: deoC (BPA01_15090, A0A4Y3PLC0)
  2-deoxy-D-ribose 5-phosphate = D-glyceraldehyde 3-phosphate + acetaldehyde [RHEA:12821]
